Heme synthesis in Capra hircus
Subsystem of 9925 (GEMsforTrophicLevels), a genome-scale metabolic model of Capra hircus. It holds 4 reactions and 3 genes.

- 3 O2 + 2 protoporphyrinogen IX => 6 H2O + 2 protoporphyrin in the mitochondria. Protoporphyrinogen Oxidase, Mitochondrial (EC 1.3.3.4), encoded by PPOX or ENSCHIG00000024269. PMID 8771201.
- Fe2+ + protoporphyrin => 2 H+ + heme in the mitochondria. Ferrochelatase, Mitochondrial (EC 4.99.1.1), encoded by FECH. PMID 7983009.
- 1.5 O2 + protoporphyrinogen IX => 3 H2O + protoporphyrin in the cytosol. Protoporphyrinogen Oxidase (Aerobic), no gene assigned. PMID 21749716.
- Fe2+ + protoporphyrin => 2 H+ + heme in the cytosol. Ferrochelatase, Cytosol, no gene assigned. PMID 21749716.

Genes: FECH, PPOX, ENSCHIG00000024269